A KEGG organism pathway
Organism: Paenibacillus beijingensis (Prokaryotes > Bacteria > Bacilli > Paenibacillus)
Genes are placed on KEGG's reference pathway by orthology. The organism may not use every step.

## Reactions
  Parathion => Paraoxon. Parathion + [Reduced NADPH---hemoprotein reductase] + Oxygen <=> Paraoxon + [Oxidized NADPH---hemoprotein reductase] + Sulfur + H2O (R05259, EC 1.14.14.1). Catalysed by cytochrome P450 / NADPH-cytochrome P450 reductase: VN24_14405.
  Phenol => 4-Hydroxybenzoate. 4-Hydroxybenzoate <=> Phenol + CO2 (R01238, EC 4.1.1.61). Catalysed by flavin prenyltransferase: VN24_24735; 4-hydroxybenzoate decarboxylase subunit C: VN24_15820.
  Benzamide => Benzoate. Benzamide + H2O <=> Benzoate + Ammonia (R05590, EC 3.5.1.4). Catalysed by amidase: VN24_13420, VN24_14150.

The pathway described above: Aminobenzoate degradation - Paenibacillus beijingensis
KEGG pathway pbj00627
Class: Metabolism > Xenobiotics biodegradation and metabolism
